# Valine, leucine and isoleucine biosynthesis - Chryseobacterium capnotolerans
KEGG pathway ccao00290
Organism: Chryseobacterium capnotolerans (Prokaryotes > Bacteria > Bacteroidota > Chryseobacterium)
Derived from the reference map by orthology, which does not show that the pathway is active here.
Class: Metabolism > Amino acid metabolism

## Valine/isoleucine biosynthesis, pyruvate => valine / 2-oxobutanoate => isoleucine (module M00019, complete in this genome)
Step 1: Pyruvate => (S)-2-Acetolactate. (S)-2-Acetolactate + CO2 <=> 2 Pyruvate (R00226, EC 2.2.1.6). Catalysed by acetolactate synthase I/II/III large subunit: ilvB (H5J24_02160), ilvB (H5J24_14695); acetolactate synthase I/III small subunit: H5J24_02165, H5J24_14690.
Step 2: (S)-2-Acetolactate <=> 3-Hydroxy-3-methyl-2-oxobutanoic acid (R05071, EC 1.1.1.86). Catalysed by ketol-acid reductoisomerase: ilvC (H5J24_14685).
Step 3: 3-Hydroxy-3-methyl-2-oxobutanoic acid <=> (R)-2,3-Dihydroxy-3-methylbutanoate. (R)-2,3-Dihydroxy-3-methylbutanoate + NADP+ <=> 3-Hydroxy-3-methyl-2-oxobutanoic acid + NADPH + H+ (R04440, EC 1.1.1.86). Catalysed by ketol-acid reductoisomerase: ilvC.
- Alternative to steps 2-3: (S)-2-Acetolactate => (R)-2,3-Dihydroxy-3-methylbutanoate. (R)-2,3-Dihydroxy-3-methylbutanoate + NADP+ <=> (S)-2-Acetolactate + NADPH + H+ (R04439, EC 1.1.1.86). Catalysed by ketol-acid reductoisomerase: ilvC.
Step 4: (R)-2,3-Dihydroxy-3-methylbutanoate => 3-Methyl-2-oxobutanoic acid. (R)-2,3-Dihydroxy-3-methylbutanoate <=> 3-Methyl-2-oxobutanoic acid + H2O (R04441, EC 4.2.1.9). Catalysed by dihydroxy-acid dehydratase: ilvD (H5J24_14700).
Step 5: 3-Methyl-2-oxobutanoic acid => L-Valine. L-Valine + 2-Oxoglutarate <=> 3-Methyl-2-oxobutanoic acid + L-Glutamate (R01214, EC 2.6.1.42). Catalysed by branched-chain amino acid aminotransferase: H5J24_11515, ilvE (H5J24_14705).
Step 6: New starting compound: 2-Oxobutanoate => (S)-2-Aceto-2-hydroxybutanoate. Pyruvate + 2-Oxobutanoate <=> (S)-2-Aceto-2-hydroxybutanoate + CO2 (R08648, EC 2.2.1.6). Catalysed by acetolactate synthase I/II/III large subunit: ilvB; acetolactate synthase I/III small subunit: H5J24_02165, H5J24_14690.
Step 7: (S)-2-Aceto-2-hydroxybutanoate <=> (R)-3-Hydroxy-3-methyl-2-oxopentanoate (R05069, EC 1.1.1.86). Catalysed by ketol-acid reductoisomerase: ilvC.
Step 8: (R)-3-Hydroxy-3-methyl-2-oxopentanoate <=> (R)-2,3-Dihydroxy-3-methylpentanoate. (R)-2,3-Dihydroxy-3-methylpentanoate + NADP+ <=> (R)-3-Hydroxy-3-methyl-2-oxopentanoate + NADPH + H+ (R05068, EC 1.1.1.86). Catalysed by ketol-acid reductoisomerase: ilvC.
Step 9: (R)-2,3-Dihydroxy-3-methylpentanoate => (S)-3-Methyl-2-oxopentanoic acid. (R)-2,3-Dihydroxy-3-methylpentanoate <=> (S)-3-Methyl-2-oxopentanoic acid + H2O (R05070, EC 4.2.1.9). Catalysed by dihydroxy-acid dehydratase: ilvD.
Step 10: (S)-3-Methyl-2-oxopentanoic acid => L-Isoleucine. L-Isoleucine + 2-Oxoglutarate <=> (S)-3-Methyl-2-oxopentanoic acid + L-Glutamate (R02199, EC 2.6.1.42). Catalysed by branched-chain amino acid aminotransferase: H5J24_11515, ilvE.

## Leucine biosynthesis, 2-oxoisovalerate => 2-oxoisocaproate (module M00432, complete in this genome)
Step 1: 3-Methyl-2-oxobutanoic acid + Acetyl-CoA => alpha-Isopropylmalate. alpha-Isopropylmalate + CoA <=> Acetyl-CoA + 3-Methyl-2-oxobutanoic acid + H2O (R01213, EC 2.3.3.13). Catalysed by 2-isopropylmalate synthase: H5J24_10115.
Step 2: alpha-Isopropylmalate <=> (2R,3S)-3-Isopropylmalate. alpha-Isopropylmalate <=> 2-Isopropylmaleate + H2O (R03968, EC 4.2.1.33). Catalysed by 3-isopropylmalate/(R)-2-methylmalate dehydratase large subunit: leuC (H5J24_10110); 3-isopropylmalate/(R)-2-methylmalate dehydratase small subunit: leuD (H5J24_10105). Then: (2R,3S)-3-Isopropylmalate <=> 2-Isopropylmaleate + H2O (R04001, EC 4.2.1.33). Catalysed by 3-isopropylmalate/(R)-2-methylmalate dehydratase large subunit: leuC; 3-isopropylmalate/(R)-2-methylmalate dehydratase small subunit: leuD.
Step 3: (2R,3S)-3-Isopropylmalate => 4-Methyl-2-oxopentanoate. (2R,3S)-3-Isopropylmalate + NAD+ <=> (2S)-2-Isopropyl-3-oxosuccinate + NADH + H+ (R04426, EC 1.1.1.85). Catalysed by 3-isopropylmalate dehydrogenase: leuB (H5J24_10100). Then: 4-Methyl-2-oxopentanoate + CO2 <=> (2S)-2-Isopropyl-3-oxosuccinate (R01652). Non-enzymatic.

## Isoleucine biosynthesis, pyruvate => 2-oxobutanoate (module M00535, partly present)
Step 1: Pyruvate => (R)-2-Methylmalate. Reaction R07399. No gene is listed for this step.
Step 2: (R)-2-Methylmalate => 2-Methylmaleate. (R)-2-Methylmalate <=> 2-Methylmaleate + H2O (R03896, EC 4.2.1.35). Catalysed by 3-isopropylmalate/(R)-2-methylmalate dehydratase large subunit: leuC; 3-isopropylmalate/(R)-2-methylmalate dehydratase small subunit: leuD.
Step 3: 2-Methylmaleate => D-erythro-3-Methylmalate. 2-Methylmaleate + H2O <=> D-erythro-3-Methylmalate (R03898, EC 4.2.1.35). Catalysed by 3-isopropylmalate/(R)-2-methylmalate dehydratase large subunit: leuC; 3-isopropylmalate/(R)-2-methylmalate dehydratase small subunit: leuD.
Step 4: D-erythro-3-Methylmalate => 2-Oxobutanoate. 2-Oxobutanoate + CO2 + NADH + H+ <=> D-erythro-3-Methylmalate + NAD+ (R00994, EC 1.1.1.85). Catalysed by 3-isopropylmalate dehydrogenase: leuB.

## Further reactions
- L-Leucine <=> 4-Methyl-2-oxopentanoate. L-Leucine + 2-Oxoglutarate <=> 4-Methyl-2-oxopentanoate + L-Glutamate (R01090, EC 2.6.1.42). Catalysed by branched-chain amino acid aminotransferase: H5J24_11515, ilvE.

## Modules complete in this genome
- Valine/isoleucine biosynthesis, pyruvate => valine / 2-oxobutanoate => isoleucine (M00019)
- Leucine biosynthesis, 2-oxoisovalerate => 2-oxoisocaproate (M00432)
